Polypeptide chain elongation in Enterococcus saccharolyticus subsp. saccharolyticus ATCC 43076

Class: Protein biosynthesis. Proteins placed by automatic annotation (unreviewed entries).

Other members. Genes: efp (OMQ_00524, S0JAB0)
